Glycerophospholipid metabolism in Clostridium sartagoforme

Class: Membrane lipid metabolism. Proteins placed by automatic annotation (unreviewed entries).

Member: glycerol-3-phosphate dehydrogenase [NAD(P)(+)] (EC 1.1.1.94); glycerol-3-phosphate dehydrogenase (NAD(+)) (EC 1.1.1.8). Genes: tagD (E5347_09490, A0A4S2DN74), gpsA (E5347_03620, A0A4S2DNH8)
  sn-glycerol 3-phosphate + NAD(+) = dihydroxyacetone phosphate + NADH + H(+) [RHEA:11092]
  sn-glycerol 3-phosphate + NADP(+) = dihydroxyacetone phosphate + NADPH + H(+) [RHEA:11096]
